UMP biosynthesis via salvage pathway in Trichophyton interdigitale MR816

Class: Pyrimidine metabolism. Proteins placed by automatic annotation (unreviewed entries).

Other members. Genes: H109_02640 (A0A059JCE2)
